Borreliella bavariensis PBaeII

Carbohydrate-active enzymes of this genome, by CAZy family (locus or protein name [GenBank protein]).
Taxonomy ID: 664662
Lineage: cellular organisms; Bacteria; Pseudomonadati; Spirochaetota; Spirochaetia; Spirochaetales; Borreliaceae; Borreliella
Glycoside Hydrolases (GH) in 7 proteins; GlycosylTransferases (GT) in 7 proteins; Carbohydrate Esterases (CE) in 1 proteins; Carbohydrate-Binding Modules (CBM) in 3 proteins

GH3 (2): IDK87_00010 [WLN23696.1]; IDK87_03145 [WLN24262.1]
GH23 (1): IDK87_01285 [WLN24481.1]
GH63 (1): IDK87_01865 [WLN24043.1]
GH77 (1): IDK87_00805 (MalQ) [WLN23844.1]
GH170 (1): IDK87_05940 [WLN24772.1]
GHnc (1): IDK87_02660 [WLN24180.1]
GT2 (2): IDK87_02880 [WLN24220.1]; IDK87_00945 [WLN23870.1]
GT4 (1): IDK87_02280 [WLN24114.1]
GT28 (1): IDK87_03900 (MurG) [WLN24397.1]
GT51 (1): IDK87_03725 [WLN24366.1]
GT119 (2): IDK87_03660 (RodA) [WLN24499.1]; IDK87_01500 (FtsW) [WLN24482.1]
CE9 (1): IDK87_00730 (NagA) [WLN23830.1]
CBM50 (1): IDK87_03875 [WLN24392.1]
CBM50+CBM50 (1): IDK87_01300 [WLN23933.1]
CBM50+CBM50+CBM50+CBM50+CBM50 (1): IDK87_03175 [WLN24267.1]